Organism: Quatrionicoccus australiensis D9, genome GCF_020510525.1 (Betaproteobacteria); 2 of 3 orthologous groups of one pathway present.

- SrkA, Homoserine kinase (COG2334; EC 2.7.1.39): KI612_RS00715 (WP_226441913.1, 308 aa)
  L-homoserine + ATP = O-phospho-L-homoserine + ADP + H(+)
- ThrC, Threonine synthase (COG0498; EC 4.2.3.1): KI612_RS10275 (WP_226439998.1, 475 aa)
  O-phospho-L-homoserine + H2O = L-threonine + phosphate
Not found in this genome: ThrB (COG0083)

Pathway or system: Threonine biosynthesis.
